One carbon pool by folate - Piscibacter tructae 9N8
KEGG pathway ptra00670
Organism: Piscibacter tructae 9N8
Genes are placed on KEGG's reference pathway by orthology. The organism may not use every step.
Only part of this genome's gene assignments is listed here.
Class: Metabolism > Metabolism of cofactors and vitamins

[Reactions]
  L-Methionine => S-Adenosyl-L-methionine. Orthophosphate + Diphosphate + S-Adenosyl-L-methionine <=> ATP + L-Methionine + H2O (R00177, EC 2.5.1.6). Catalysed by S-adenosylmethionine synthetase: metK (F9N8_15550).
